A KEGG organism pathway
Organism: Rufibacter sp. DG15C (Prokaryotes > Bacteria > Bacteroidota > Rufibacter)
Projected from a reference pathway through KEGG orthologs, so not all of it need apply to this organism.

[Reaction sequence 1 (genes listed for only part of it)]
Step 1: UDP-N-acetyl-alpha-D-glucosamine => UDP-3-O-(3-hydroxytetradecanoyl)-N-acetylglucosamine. (3R)-3-Hydroxytetradecanoyl-[acyl-carrier protein] + UDP-N-acetyl-alpha-D-glucosamine <=> Acyl-carrier protein + UDP-3-O-(3-hydroxytetradecanoyl)-N-acetylglucosamine (R04567, EC 2.3.1.129). Catalysed by UDP-N-acetylglucosamine acyltransferase: TH61_10485.
Step 2: UDP-3-O-(3-hydroxytetradecanoyl)-N-acetylglucosamine => UDP-3-O-(3-hydroxytetradecanoyl)-D-glucosamine. UDP-3-O-(3-hydroxytetradecanoyl)-N-acetylglucosamine + H2O <=> UDP-3-O-(3-hydroxytetradecanoyl)-D-glucosamine + Acetate (R04587, EC 3.5.1.108). Catalysed by UDP-3-O-[3-hydroxymyristoyl] N-acetylglucosamine deacetylase / 3-hydroxyacyl-[acyl-carrier-protein] dehydratase: TH61_10490.
Step 3: UDP-3-O-(3-hydroxytetradecanoyl)-D-glucosamine => UDP-2,3-bis(3-hydroxytetradecanoyl)glucosamine. UDP-3-O-(3-hydroxytetradecanoyl)-D-glucosamine + (3R)-3-Hydroxytetradecanoyl-[acyl-carrier protein] <=> UDP-2,3-bis(3-hydroxytetradecanoyl)glucosamine + Acyl-carrier protein (R04550, EC 2.3.1.191). Catalysed by UDP-3-O-[3-hydroxymyristoyl] glucosamine N-acyltransferase: TH61_10495.
Step 4: UDP-2,3-bis(3-hydroxytetradecanoyl)glucosamine => Lipid X. UDP-2,3-bis(3-hydroxytetradecanoyl)glucosamine + H2O <=> UMP + Lipid X (R04549, EC 3.6.1.54). Catalysed by UDP-2,3-diacylglucosamine hydrolase: TH61_11180.
Step 5: UDP-2,3-bis(3-hydroxytetradecanoyl)glucosamine + Lipid X => Lipid A disaccharide. UDP-2,3-bis(3-hydroxytetradecanoyl)glucosamine + Lipid X <=> UDP + Lipid A disaccharide (R04606, EC 2.4.1.182). Catalysed by lipid-A-disaccharide synthase: TH61_01145.
Step 6: Lipid A disaccharide => 2,3,2'3'-Tetrakis(3-hydroxytetradecanoyl)-D-glucosaminyl-1,6-beta-D-glucosamine 1,4'-bisphosphate. Reaction R04657. No gene is listed for this step.
Step 7: 2,3,2'3'-Tetrakis(3-hydroxytetradecanoyl)-D-glucosaminyl-1,6-beta-D-glucosamine 1,4'-bisphosphate => 3-Deoxy-D-manno-octulosonyl-lipid IV(A). 2,3,2'3'-Tetrakis(3-hydroxytetradecanoyl)-D-glucosaminyl-1,6-beta-D-glucosamine 1,4'-bisphosphate + CMP-3-deoxy-D-manno-octulosonate <=> 3-Deoxy-D-manno-octulosonyl-lipid IV(A) + CMP (R04658, EC 2.4.99.12). Catalysed by 3-deoxy-D-manno-octulosonic-acid transferase: TH61_02250.
Step 8: 3-Deoxy-D-manno-octulosonyl-lipid IV(A) => KDO2-lipid IVA. 3-Deoxy-D-manno-octulosonyl-lipid IV(A) + CMP-3-deoxy-D-manno-octulosonate <=> KDO2-lipid IVA + CMP (R05074, EC 2.4.99.13). Catalysed by 3-deoxy-D-manno-octulosonic-acid transferase: TH61_02250.
Step 9: KDO2-lipid IVA => Lauroyl-KDO2-lipid IV(A). Dodecanoyl-[acyl-carrier protein] + KDO2-lipid IVA <=> Lauroyl-KDO2-lipid IV(A) + Acyl-carrier protein (R05146, EC 2.3.1.241). Catalysed by Kdo2-lipid IVA lauroyltransferase/acyltransferase: TH61_01650.
Step 10: Lauroyl-KDO2-lipid IV(A) => KDO2-lipid A. Reaction R05075. No gene is listed for this step.

[Further reactions]
  Octadecanoyl-[acyl-carrier protein] + H. pylori KDO2-lipid IVA <=> Stearoyl-KDO2-lipid IVA + Acyl-carrier protein (R12193, EC 2.3.1.-). Catalysed by Kdo2-lipid IVA lauroyltransferase/acyltransferase: TH61_01650.
  3-Deoxy-D-manno-octulosonyl-lipid IV(A) + CMP-3-deoxy-D-manno-octulosonate <=> Di[3-deoxy-D-manno-octulosonyl]-lipid IV(A) + CMP (R06285, EC 2.4.99.13). Catalysed by 3-deoxy-D-manno-octulosonic-acid transferase: TH61_02250.

The pathway described above: Lipopolysaccharide biosynthesis - Rufibacter sp. DG15C
KEGG pathway rud00540
Class: Metabolism > Glycan biosynthesis and metabolism
